# Arginine and proline metabolism - Planococcus glaciei
KEGG pathway pgq00330
Organism: Planococcus glaciei (Prokaryotes > Bacteria > Bacilli > Planococcus)
The steps and any description are KEGG's general ones. This genome's genes are matched to them by orthology.
Class: Metabolism > Amino acid metabolism

[Polyamine biosynthesis, arginine => agmatine => putrescine => spermidine (module M00133, partly present)]
(1) L-Arginine => Agmatine. L-Arginine <=> Agmatine + CO2 (R00566, EC 4.1.1.19). Catalysed by arginine decarboxylase: FK545_00830.
(2) Agmatine => Putrescine. Reaction R01157. No gene is listed for this step.
(3) New starting compound: S-Adenosyl-L-methionine => S-Adenosylmethioninamine. S-Adenosyl-L-methionine + H+ <=> S-Adenosylmethioninamine + CO2 (R00178, EC 4.1.1.50). Catalysed by S-adenosylmethionine decarboxylase: FK545_15005.
(4) S-Adenosylmethioninamine + Putrescine => Spermidine. Reaction R01920. No gene is listed for this step.

[Proline metabolism (module M00972, partly present)]
(1) L-Ornithine <=> L-Glutamate 5-semialdehyde. L-Ornithine + 2-Oxoglutarate <=> L-Glutamate 5-semialdehyde + L-Glutamate (R00667, EC 2.6.1.13). Catalysed by ornithine--oxo-acid transaminase: FK545_14135.
(2) L-Glutamate 5-semialdehyde <=> (S)-1-Pyrroline-5-carboxylate. L-Glutamate 5-semialdehyde <=> (S)-1-Pyrroline-5-carboxylate + H2O (R03314). Non-enzymatic.
(3) (S)-1-Pyrroline-5-carboxylate <=> L-Proline. Reaction R01248 or R01251. No gene is listed for this step.
(4) L-Proline => (S)-1-Pyrroline-5-carboxylate. L-Proline + Quinone <=> (S)-1-Pyrroline-5-carboxylate + Hydroquinone (R01253, EC 1.5.5.2). Catalysed by proline dehydrogenase: FK545_08980, FK545_09020.

[Further reactions]
  N4-Acetylaminobutanal => 4-Acetamidobutanoate. N4-Acetylaminobutanal + NAD+ + H2O <=> 4-Acetamidobutanoate + NADH + H+ (R05050, EC 1.2.1.3). Catalysed by aldehyde dehydrogenase (NAD+): FK545_01130.
  L-Arginine => L-Ornithine. L-Arginine + H2O <=> L-Ornithine + Urea (R00551, EC 3.5.3.1). Catalysed by arginase: rocF (FK545_08225).
  4-Guanidinobutanamide => 4-Guanidinobutanoate. 4-Guanidinobutanamide + H2O <=> 4-Guanidinobutanoate + Ammonia (R03180, EC 3.5.1.4). Catalysed by amidase: FK545_02520, FK545_04840, FK545_11985.
  4-Aminobutyraldehyde => 4-Aminobutanoate. 4-Aminobutyraldehyde + NADP+ + H2O <=> 4-Aminobutanoate + NADPH + H+ (R01986, EC 1.2.1.3). Catalysed by aldehyde dehydrogenase (NAD+): FK545_01130.
  4-Aminobutyraldehyde => 4-Aminobutanoate. 4-Aminobutyraldehyde + NAD+ + H2O <=> 4-Aminobutanoate + NADH + H+ (R02549, EC 1.2.1.3). Catalysed by aldehyde dehydrogenase (NAD+): FK545_01130.
  Creatinine <=> Creatine. Creatinine + H2O <=> Creatine (R01884, EC 3.5.2.10). Catalysed by creatinine amidohydrolase: FK545_17025.
  N-Methylhydantoin <=> N-Carbamoylsarcosine. ATP + N-Methylhydantoin + 2 H2O <=> ADP + Orthophosphate + N-Carbamoylsarcosine (R03187, EC 3.5.2.14). Catalysed by N-methylhydantoinase A: FK545_20675; N-methylhydantoinase B: FK545_05725, FK545_20680.
  D-Proline => 5-Aminopentanoate. 5-Aminopentanoate <=> D-Proline (R02825, EC 1.21.4.1). Catalysed by D-proline reductase (dithiol) PrdB: FK545_19640.
  Peptide => L-Proline. Peptide + H2O <=> L-Proline + Peptide (R00135, EC 3.4.11.5). Catalysed by proline iminopeptidase: FK545_14700, FK545_17610.

[Other genes on the map]
  FK545_11720: aspartate aminotransferase family protein
